Leucine biosynthesis

Organism: Chara braunii
Source: Plant Reactome R-CBA-1119540; GO: L-leucine biosynthetic process (GO:0009098)

Inferred computationally, by protein orthology, from the curated rice pathway; names of forms and residue numbers follow that pathway's proteins.

Part of: Amino acid biosynthesis

Steps in order:

(1) 2-isopropylmalate synthase
Reaction: KIV + Ac-CoA + H2O -> 2-isopropylmalate + CoA-SH
Location: cytosol
Catalyst: CBR_g23345, 2-isopropylmalate synthase activity (EC 2.3.3.13)
Where:
  KIV = 3-methyl-2-oxobutanoate
  Ac-CoA = acetyl-CoA(4-)
  2-isopropylmalate = (2S)-2-isopropylmalate(2-)
  CoA-SH = coenzyme A(4-)
Follows, from another pathway: dihydroxy-acid dehydratase (in Valine biosynthesis)
Leads to: step 2

(2) 3-isopropylmalate dehydratase
Reaction: 2-isopropylmalate -> 3-isopropylmalate
Location: cytosol
Catalyst: 3-isopropylmalate dehydratase, 3-isopropylmalate dehydratase activity (EC 4.2.1.33)
Where:
  3-isopropylmalate = (2R,3S)-3-isopropylmalate(2-)
  3-isopropylmalate dehydratase = any of CBR_g776, CBR_g53549
Leads to: step 3

(3) 3-isopropylmalate dehydrogenase
Reaction: 3-isopropylmalate + NAD+ -> 2-isopropyl-3-oxosuccinate + NADH + H+
Location: cytosol
Catalyst: 3-isopropylmalate dehydrogenase [mitochondrial matrix], 3-isopropylmalate dehydrogenase activity (EC 1.1.1.85)
Where:
  2-isopropyl-3-oxosuccinate = (2S)-2-isopropyl-3-oxosuccinate(2-)
  3-isopropylmalate dehydrogenase = any of CBR_g35041, CBR_g38082

Members (5): CBR_g23345, CBR_g35041, CBR_g38082, CBR_g53549, CBR_g776